NAD(+) biosynthesis in Tautonia plasticadhaerens

Class: Cofactor biosynthesis. Proteins placed by automatic annotation (unreviewed entries).

Sub-pathway: iminoaspartate from L-aspartate (oxidase route)
Step 1 of 1: L-aspartate oxidase (EC 1.4.3.16). Genes: nadB (ElP_16720, A0A518GZ07)
  L-aspartate + O2 = iminosuccinate + H2O2 [RHEA:25876]

Sub-pathway: nicotinate D-ribonucleotide from nicotinate
Step 1 of 1: nicotinate phosphoribosyltransferase (EC 6.3.4.21). Genes: pncB2 (ElP_05270, A0A518GVW2)
  5-phospho-alpha-D-ribose 1-diphosphate + nicotinate + ATP + H2O = nicotinate beta-D-ribonucleotide + ADP + phosphate + diphosphate [RHEA:36163]

Sub-pathway: nicotinate D-ribonucleotide from quinolinate
Step 1 of 1: nicotinate-nucleotide diphosphorylase (carboxylating) (EC 2.4.2.19). Genes: nadC (ElP_58080, A0A518HAI6)
  nicotinate beta-D-ribonucleotide + CO2 + diphosphate = quinolinate + 5-phospho-alpha-D-ribose 1-diphosphate + 2 H(+) [RHEA:12733]

Sub-pathway: deamido-NAD(+) from nicotinate D-ribonucleotide
Step 1 of 1: nicotinate-nucleotide adenylyltransferase (EC 2.7.7.18). Genes: nadD (ElP_15610, A0A518GYK6)
  nicotinate beta-D-ribonucleotide + ATP + H(+) = deamido-NAD(+) + diphosphate [RHEA:22860]

Sub-pathway: NAD(+) from deamido-NAD(+) (L-Gln route)
Step 1 of 1: NAD(+) synthase (glutamine-hydrolyzing) (EC 6.3.5.1). Genes: nadE (ElP_03320, A0A518GV82)
  deamido-NAD(+) + L-glutamine + ATP + H2O = L-glutamate + AMP + diphosphate + NAD(+) + H(+) [RHEA:24384]

Not placed at a step:
Other members. Genes: nadA (ElP_46040, A0A518H736)
